Glycerolipid metabolism in Henningerozyma blattae (part 4 of 4)
Subsystem of ecModel_batch (Yeast-Species-GEMs, ec_Tetrapisispora_blattae_GEM), a genome-scale metabolic model of Henningerozyma blattae. It holds 475 reactions and 29 genes.

reaction | equation | compartment | EC | gene rule | PMID
r_2313: dihydroxyacetone phosphate acyltransferase (16:1), ER membrane | palmitoleoyl-CoA(4-) + dihydroxyacetone phosphate => coenzyme A + acylglycerone phosphate (16:1) | endoplasmic reticulum membrane | 2.3.1.15, 2.3.1.42 | SCT1 or GPT2 | -
r_2314: dihydroxyacetone phosphate acyltransferase (18:0), ER membrane | stearoyl-CoA + dihydroxyacetone phosphate => coenzyme A + acylglycerone phosphate (18:0) | endoplasmic reticulum membrane | 2.3.1.15, 2.3.1.42 | GPT2 | -
r_2315: dihydroxyacetone phosphate acyltransferase (18:1), ER membrane | oleoyl-CoA + dihydroxyacetone phosphate => coenzyme A + acylglycerone phosphate (18:1) | endoplasmic reticulum membrane | 2.3.1.15, 2.3.1.42 | GPT2 | -
r_2316: glycerol-3-phosphate acyltransferase (16:0), lipid particle | glycerol 3-phosphate + palmitoyl-CoA => coenzyme A + 1-acyl-sn-glycerol 3-phosphate (16:0) | lipid particle | 2.3.1.15, 2.3.1.42 | GPT2 | -
arm_r_2340: 1-acyl-sn-glycerol-3-phosphate acyltransferase (1-16:0, 2-18:1), lipid particle (arm) | oleoyl-CoA + 1-acyl-sn-glycerol 3-phosphate (16:0) => pmet_r_2340 | lipid particle | - | SLC1 or TGL4 or TGL5 | -
r_2340No1: 1-acyl-sn-glycerol-3-phosphate acyltransferase (1-16:0, 2-18:1), lipid particle (No1) | 0.0037037 prot_I2GWV3 [cytoplasm] + pmet_r_2340 [lipid particle] => coenzyme A [lipid particle] + phosphatidate (1-16:0, 2-18:1) [lipid particle] | several | - | SLC1 | -
r_2340No2: 1-acyl-sn-glycerol-3-phosphate acyltransferase (1-16:0, 2-18:1), lipid particle (No2) | pmet_r_2340 [lipid particle] + 0.0037037 prot_I2H8W8 [cytoplasm] => coenzyme A [lipid particle] + phosphatidate (1-16:0, 2-18:1) [lipid particle] | several | - | TGL4 | -
r_2317: glycerol-3-phosphate acyltransferase (16:1), lipid particle | glycerol 3-phosphate + palmitoleoyl-CoA(4-) => coenzyme A + 1-acyl-sn-glycerol 3-phosphate (16:1) | lipid particle | 2.3.1.15, 2.3.1.42 | GPT2 | -
arm_r_2341: 1-acyl-sn-glycerol-3-phosphate acyltransferase (1-16:1, 2-18:1), lipid particle (arm) | oleoyl-CoA + 1-acyl-sn-glycerol 3-phosphate (16:1) => pmet_r_2341 | lipid particle | - | SLC1 or TGL4 or TGL5 | -
r_2341No1: 1-acyl-sn-glycerol-3-phosphate acyltransferase (1-16:1, 2-18:1), lipid particle (No1) | 0.0037037 prot_I2GWV3 [cytoplasm] + pmet_r_2341 [lipid particle] => coenzyme A [lipid particle] + phosphatidate (1-16:1, 2-18:1) [lipid particle] | several | - | SLC1 | -
r_2341No2: 1-acyl-sn-glycerol-3-phosphate acyltransferase (1-16:1, 2-18:1), lipid particle (No2) | 0.0037037 prot_I2H8W8 [cytoplasm] + pmet_r_2341 [lipid particle] => coenzyme A [lipid particle] + phosphatidate (1-16:1, 2-18:1) [lipid particle] | several | - | TGL4 | -
r_2318: glycerol-3-phosphate acyltransferase (18:0), lipid particle | glycerol 3-phosphate + stearoyl-CoA => coenzyme A + 1-acyl-sn-glycerol 3-phosphate (18:0) | lipid particle | 2.3.1.15, 2.3.1.42 | GPT2 | -
arm_r_2342: 1-acyl-sn-glycerol-3-phosphate acyltransferase (1-18:0, 2-18:1), lipid particle (arm) | oleoyl-CoA + 1-acyl-sn-glycerol 3-phosphate (18:0) => pmet_r_2342 | lipid particle | - | SLC1 or TGL4 or TGL5 | -
r_2342No1: 1-acyl-sn-glycerol-3-phosphate acyltransferase (1-18:0, 2-18:1), lipid particle (No1) | 0.0037037 prot_I2GWV3 [cytoplasm] + pmet_r_2342 [lipid particle] => coenzyme A [lipid particle] + phosphatidate (1-18:0, 2-18:1) [lipid particle] | several | - | SLC1 | -
r_2342No2: 1-acyl-sn-glycerol-3-phosphate acyltransferase (1-18:0, 2-18:1), lipid particle (No2) | 0.0037037 prot_I2H8W8 [cytoplasm] + pmet_r_2342 [lipid particle] => coenzyme A [lipid particle] + phosphatidate (1-18:0, 2-18:1) [lipid particle] | several | - | TGL4 | -
r_2319: glycerol-3-phosphate acyltransferase (18:1), lipid particle | glycerol 3-phosphate + oleoyl-CoA => coenzyme A + 1-acyl-sn-glycerol 3-phosphate (18:1) | lipid particle | 2.3.1.15, 2.3.1.42 | GPT2 | -
arm_r_2343: 1-acyl-sn-glycerol-3-phosphate acyltransferase (1-18:1, 2-18:1), lipid particle (arm) | oleoyl-CoA + 1-acyl-sn-glycerol 3-phosphate (18:1) => pmet_r_2343 | lipid particle | - | SLC1 or TGL4 or TGL5 | -
r_2343No1: 1-acyl-sn-glycerol-3-phosphate acyltransferase (1-18:1, 2-18:1), lipid particle (No1) | 0.0037037 prot_I2GWV3 [cytoplasm] + pmet_r_2343 [lipid particle] => coenzyme A [lipid particle] + phosphatidate (1-18:1, 2-18:1) [lipid particle] | several | - | SLC1 | -
r_2343No2: 1-acyl-sn-glycerol-3-phosphate acyltransferase (1-18:1, 2-18:1), lipid particle (No2) | 0.0037037 prot_I2H8W8 [cytoplasm] + pmet_r_2343 [lipid particle] => coenzyme A [lipid particle] + phosphatidate (1-18:1, 2-18:1) [lipid particle] | several | - | TGL4 | -
r_2320: dihydroxyacetone phosphate acyltransferase (16:0), lipid particle | dihydroxyacetone phosphate + palmitoyl-CoA => coenzyme A + acylglycerone phosphate (16:0) | lipid particle | 2.3.1.15, 2.3.1.42 | GPT2 | -
r_2321: dihydroxyacetone phosphate acyltransferase (16:1), lipid particle | dihydroxyacetone phosphate + palmitoleoyl-CoA(4-) => coenzyme A + acylglycerone phosphate (16:1) | lipid particle | 2.3.1.15, 2.3.1.42 | GPT2 | -
r_2322: dihydroxyacetone phosphate acyltransferase (18:0), lipid particle | dihydroxyacetone phosphate + stearoyl-CoA => coenzyme A + acylglycerone phosphate (18:0) | lipid particle | 2.3.1.15, 2.3.1.42 | GPT2 | -
r_2323: dihydroxyacetone phosphate acyltransferase (18:1), lipid particle | dihydroxyacetone phosphate + oleoyl-CoA => coenzyme A + acylglycerone phosphate (18:1) | lipid particle | 2.3.1.15, 2.3.1.42 | GPT2 | -
r_3224: DGPP phosphatase (1-16:0, 2-16:1), vacuolar membrane | H2O + 1,2-diacylglycerol 3-diphosphate (1-16:0, 2-16:1) => phosphatidate (1-16:0, 2-16:1) + phosphate + H+ | vacuolar membrane | 3.1.3.4, 3.1.3.81 | DPP1 | -
r_2352: PA phosphatase (1-16:0, 2-16:1), vacuolar membrane | phosphatidate (1-16:0, 2-16:1) + H2O => phosphate + diglyceride (1-16:0, 2-16:1) | vacuolar membrane | 3.1.3.4, 3.1.3.81 | DPP1 | -
r_3225: DGPP phosphatase (1-16:1, 2-16:1), vacuolar membrane | H2O + 1,2-diacylglycerol 3-diphosphate (1-16:1, 2-16:1) => phosphate + phosphatidate (1-16:1, 2-16:1) + H+ | vacuolar membrane | 3.1.3.4, 3.1.3.81 | DPP1 | -
r_2354: PA phosphatase (1-16:1, 2-16:1), vacuolar membrane | H2O + phosphatidate (1-16:1, 2-16:1) => phosphate + diglyceride (1-16:1, 2-16:1) | vacuolar membrane | 3.1.3.4, 3.1.3.81 | DPP1 | -
r_3226: DGPP phosphatase (1-18:0, 2-16:1), vacuolar membrane | H2O + 1,2-diacylglycerol 3-diphosphate (1-18:0, 2-16:1) => phosphate + phosphatidate (1-18:0, 2-16:1) + H+ | vacuolar membrane | 3.1.3.4, 3.1.3.81 | DPP1 | -
r_2356: PA phosphatase (1-18:0, 2-16:1), vacuolar membrane | H2O + phosphatidate (1-18:0, 2-16:1) => phosphate + diglyceride (1-18:0, 2-16:1) | vacuolar membrane | 3.1.3.4, 3.1.3.81 | DPP1 | -
r_3227: DGPP phosphatase (1-18:1, 2-16:1), vacuolar membrane | H2O + 1,2-diacylglycerol 3-diphosphate (1-18:1, 2-16:1) => phosphate + phosphatidate (1-18:1, 2-16:1) + H+ | vacuolar membrane | 3.1.3.4, 3.1.3.81 | DPP1 | -
r_2358: PA phosphatase (1-18:1, 2-16:1), vacuolar membrane | H2O + phosphatidate (1-18:1, 2-16:1) => phosphate + diglyceride (1-18:1, 2-16:1) | vacuolar membrane | 3.1.3.4, 3.1.3.81 | DPP1 | -
r_3228: DGPP phosphatase (1-16:0, 2-18:1), vacuolar membrane | H2O + 1,2-diacylglycerol 3-diphosphate (1-16:0, 2-18:1) => phosphate + phosphatidate (1-16:0, 2-18:1) + H+ | vacuolar membrane | 3.1.3.4, 3.1.3.81 | DPP1 | -
r_2353: PA phosphatase (1-16:0, 2-18:1), vacuolar membrane | H2O + phosphatidate (1-16:0, 2-18:1) => phosphate + diglyceride (1-16:0, 2-18:1) | vacuolar membrane | 3.1.3.4, 3.1.3.81 | DPP1 | -
r_3229: DGPP phosphatase (1-16:1, 2-18:1), vacuolar membrane | H2O + 1,2-diacylglycerol 3-diphosphate (1-16:1, 2-18:1) => phosphate + phosphatidate (1-16:1, 2-18:1) + H+ | vacuolar membrane | 3.1.3.4, 3.1.3.81 | DPP1 | -
r_2355: PA phosphatase (1-16:1, 2-18:1), vacuolar membrane | H2O + phosphatidate (1-16:1, 2-18:1) => phosphate + diglyceride (1-16:1, 2-18:1) | vacuolar membrane | 3.1.3.4, 3.1.3.81 | DPP1 | -
r_3230: DGPP phosphatase (1-18:0, 2-18:1), vacuolar membrane | H2O + 1,2-diacylglycerol 3-diphosphate (1-18:0, 2-18:1) => phosphate + phosphatidate (1-18:0, 2-18:1) + H+ | vacuolar membrane | 3.1.3.4, 3.1.3.81 | DPP1 | -
r_2357: PA phosphatase (1-18:0, 2-18:1), vacuolar membrane | H2O + phosphatidate (1-18:0, 2-18:1) => phosphate + diglyceride (1-18:0, 2-18:1) | vacuolar membrane | 3.1.3.4, 3.1.3.81 | DPP1 | -
r_3231: DGPP phosphatase (1-18:1, 2-18:1), vacuolar membrane | H2O + 1,2-diacylglycerol 3-diphosphate (1-18:1, 2-18:1) => phosphate + phosphatidate (1-18:1, 2-18:1) + H+ | vacuolar membrane | 3.1.3.4, 3.1.3.81 | DPP1 | -
r_2359: PA phosphatase (1-18:1, 2-18:1), vacuolar membrane | H2O + phosphatidate (1-18:1, 2-18:1) => phosphate + diglyceride (1-18:1, 2-18:1) | vacuolar membrane | 3.1.3.4, 3.1.3.81 | DPP1 | -
r_3244: lysoPA phosphatase (16:0), vacuolar membrane | H2O + 1-acyl-sn-glycerol 3-phosphate (16:0) => phosphate + 1-monoglyceride (16:0) | vacuolar membrane | 3.1.3.4, 3.1.3.81 | DPP1 | -
r_3245: lysoPA phosphatase (16:1), vacuolar membrane | H2O + 1-acyl-sn-glycerol 3-phosphate (16:1) => phosphate + 1-monoglyceride (16:1) | vacuolar membrane | 3.1.3.4, 3.1.3.81 | DPP1 | -
r_3246: lysoPA phosphatase (18:0), vacuolar membrane | H2O + 1-acyl-sn-glycerol 3-phosphate (18:0) => phosphate + 1-monoglyceride (18:0) | vacuolar membrane | 3.1.3.4, 3.1.3.81 | DPP1 | -
r_3247: lysoPA phosphatase (18:1), vacuolar membrane | H2O + 1-acyl-sn-glycerol 3-phosphate (18:1) => phosphate + 1-monoglyceride (18:1) | vacuolar membrane | 3.1.3.4, 3.1.3.81 | DPP1 | -
r_3304: DAG lipase (1-16:0, 2-18:1), mitochondrion | H2O + diglyceride (1-16:0, 2-18:1) => H+ + 1-monoglyceride (16:0) + oleate | mitochondrion | 3.1.1.3 | TGL2 | -
r_3305: DAG lipase (1-16:1, 2-18:1), mitochondrion | H2O + diglyceride (1-16:1, 2-18:1) => H+ + oleate + 1-monoglyceride (16:1) | mitochondrion | 3.1.1.3 | TGL2 | -
r_3306: DAG lipase (1-18:0, 2-18:1), mitochondrion | H2O + diglyceride (1-18:0, 2-18:1) => H+ + oleate + 1-monoglyceride (18:0) | mitochondrion | 3.1.1.3 | TGL2 | -
r_3307: DAG lipase (1-18:1, 2-18:1), mitochondrion | H2O + diglyceride (1-18:1, 2-18:1) => H+ + oleate + 1-monoglyceride (18:1) | mitochondrion | 3.1.1.3 | TGL2 | -
r_3316: PC phospholipase A2 (1-16:0, 2-16:1), lipid particle | H2O + phosphatidylcholine (1-16:0, 2-16:1) => H+ + palmitoleate + 1-acylglycerophosphocholine (16:0) | lipid particle | 3.1.1.3 | TGL4 | -
r_3317: PC phospholipase A2 (1-16:1, 2-16:1), lipid particle | H2O + phosphatidylcholine (1-16:1, 2-16:1) => H+ + palmitoleate + 1-acylglycerophosphocholine (16:1) | lipid particle | 3.1.1.3 | TGL4 | -
r_3318: PC phospholipase A2 (1-18:0, 2-16:1), lipid particle | H2O + phosphatidylcholine (1-18:0, 2-16:1) => H+ + palmitoleate + 1-acylglycerophosphocholine (18:0) | lipid particle | 3.1.1.3 | TGL4 | -
r_3319: PC phospholipase A2 (1-18:1, 2-16:1), lipid particle | H2O + phosphatidylcholine (1-18:1, 2-16:1) => H+ + palmitoleate + 1-acylglycerophosphocholine (18:1) | lipid particle | 3.1.1.3 | TGL4 | -
r_3320: PC phospholipase A2 (1-16:0, 2-18:1), lipid particle | H2O + phosphatidylcholine (1-16:0, 2-18:1) => H+ + oleate + 1-acylglycerophosphocholine (16:0) | lipid particle | 3.1.1.3 | TGL4 | -
r_3321: PC phospholipase A2 (1-16:1, 2-18:1), lipid particle | H2O + phosphatidylcholine (1-16:1, 2-18:1) => H+ + oleate + 1-acylglycerophosphocholine (16:1) | lipid particle | 3.1.1.3 | TGL4 | -
r_3322: PC phospholipase A2 (1-18:0, 2-18:1), lipid particle | H2O + phosphatidylcholine (1-18:0, 2-18:1) => H+ + oleate + 1-acylglycerophosphocholine (18:0) | lipid particle | 3.1.1.3 | TGL4 | -
r_3323: PC phospholipase A2 (1-18:1, 2-18:1), lipid particle | H2O + phosphatidylcholine (1-18:1, 2-18:1) => H+ + oleate + 1-acylglycerophosphocholine (18:1) | lipid particle | 3.1.1.3 | TGL4 | -
r_3324: PE phospholipase A2 (1-16:0, 2-16:1), lipid particle | H2O + phosphatidylethanolamine (1-16:0, 2-16:1) => H+ + palmitoleate + 1-acylglycerophosphoethanolamine (16:0) | lipid particle | 3.1.1.3 | TGL4 | -
r_3312: lysoPE (1-16:0) oleoyl-CoA acyltransferase, lipid particle | oleoyl-CoA + 1-acylglycerophosphoethanolamine (16:0) => coenzyme A + phosphatidylethanolamine (1-16:0, 2-18:1) | lipid particle | 3.1.1.3 | TGL3 | -
r_3328: PE phospholipase A2 (1-16:0, 2-18:1), lipid particle | H2O + phosphatidylethanolamine (1-16:0, 2-18:1) => H+ + oleate + 1-acylglycerophosphoethanolamine (16:0) | lipid particle | 3.1.1.3 | TGL4 | -
r_3325: PE phospholipase A2 (1-16:1, 2-16:1), lipid particle | H2O + phosphatidylethanolamine (1-16:1, 2-16:1) => H+ + palmitoleate + 1-acylglycerophosphoethanolamine (16:1) | lipid particle | 3.1.1.3 | TGL4 | -
r_3313: lysoPE (1-16:1) oleoyl-CoA acyltransferase, lipid particle | oleoyl-CoA + 1-acylglycerophosphoethanolamine (16:1) => coenzyme A + phosphatidylethanolamine (1-16:1, 2-18:1) | lipid particle | 3.1.1.3 | TGL3 | -
r_3329: PE phospholipase A2 (1-16:1, 2-18:1), lipid particle | H2O + phosphatidylethanolamine (1-16:1, 2-18:1) => H+ + oleate + 1-acylglycerophosphoethanolamine (16:1) | lipid particle | 3.1.1.3 | TGL4 | -
r_3326: PE phospholipase A2 (1-18:0, 2-16:1), lipid particle | H2O + phosphatidylethanolamine (1-18:0, 2-16:1) => H+ + palmitoleate + 1-acylglycerophosphoethanolamine (18:0) | lipid particle | 3.1.1.3 | TGL4 | -
r_3314: lysoPE (1-18:0) oleoyl-CoA acyltransferase, lipid particle | oleoyl-CoA + 1-acylglycerophosphoethanolamine (18:0) => coenzyme A + phosphatidylethanolamine (1-18:0, 2-18:1) | lipid particle | 3.1.1.3 | TGL3 | -
r_3330: PE phospholipase A2 (1-18:0, 2-18:1), lipid particle | H2O + phosphatidylethanolamine (1-18:0, 2-18:1) => H+ + oleate + 1-acylglycerophosphoethanolamine (18:0) | lipid particle | 3.1.1.3 | TGL4 | -
r_3327: PE phospholipase A2 (1-18:1, 2-16:1), lipid particle | H2O + phosphatidylethanolamine (1-18:1, 2-16:1) => H+ + palmitoleate + 1-acylglycerophosphoethanolamine (18:1) | lipid particle | 3.1.1.3 | TGL4 | -
r_3315: lysoPE (1-18:1) oleoyl-CoA acyltransferase, lipid particle | oleoyl-CoA + 1-acylglycerophosphoethanolamine (18:1) => coenzyme A + phosphatidylethanolamine (1-18:1, 2-18:1) | lipid particle | 3.1.1.3 | TGL3 | -
r_3331: PE phospholipase A2 (1-18:1, 2-18:1), lipid particle | H2O + phosphatidylethanolamine (1-18:1, 2-18:1) => H+ + oleate + 1-acylglycerophosphoethanolamine (18:1) | lipid particle | 3.1.1.3 | TGL4 | -
r_0488: glycerol kinase | ATP + glycerol => ADP + glycerol 3-phosphate + H+ | cytoplasm | 2.7.1.30 | GUT1 | -
r_0489: glycerol-3-phosphatase | glycerol 3-phosphate + H2O => glycerol + phosphate | cytoplasm | 3.1.3.21 | GPP2 or GPP1 | -
r_2400: diacylglycerol acyltransferase (1-16:0, 2-16:1, 3-16:0), lipid particle | palmitoyl-CoA + diglyceride (1-16:0, 2-16:1) => coenzyme A + triglyceride (1-16:0, 2-16:1, 3-16:0) | lipid particle | 2.3.1.20, 2.3.1.22 | DGA1 | -
r_3264: TAG lipase (1-16:0, 2-16:1, 3-16:0), lipid particle | triglyceride (1-16:0, 2-16:1, 3-16:0) + H2O => H+ + palmitate + diglyceride (1-16:0, 2-16:1) | lipid particle | 3.1.1.-, 3.1.1.3 | LDH1 or TGL4 or TGL3 or TGL5 or ATG15 | -
r_2408: diacylglycerol acyltransferase (1-16:0, 2-16:1, 3-16:1), lipid particle | palmitoleoyl-CoA(4-) + diglyceride (1-16:0, 2-16:1) => coenzyme A + triglyceride (1-16:0, 2-16:1, 3-16:1) | lipid particle | 2.3.1.20, 2.3.1.22 | DGA1 | -
r_3265: TAG lipase (1-16:0, 2-16:1, 3-16:1), lipid particle | triglyceride (1-16:0, 2-16:1, 3-16:1) + H2O => H+ + palmitoleate + diglyceride (1-16:0, 2-16:1) | lipid particle | 3.1.1.-, 3.1.1.3 | LDH1 or TGL4 or TGL3 or TGL5 | -
r_2416: diacylglycerol acyltransferase (1-16:0, 2-16:1, 3-18:0), lipid particle | stearoyl-CoA + diglyceride (1-16:0, 2-16:1) => coenzyme A + triglyceride (1-16:0, 2-16:1, 3-18:0) | lipid particle | 2.3.1.20, 2.3.1.22 | DGA1 | -
r_3266: TAG lipase (1-16:0, 2-16:1, 3-18:0), lipid particle | triglyceride (1-16:0, 2-16:1, 3-18:0) + H2O => H+ + stearate + diglyceride (1-16:0, 2-16:1) | lipid particle | 3.1.1.-, 3.1.1.3 | LDH1 or TGL4 or TGL3 or TGL5 | -
r_2424: diacylglycerol acyltransferase (1-16:0, 2-16:1, 3-18:1), lipid particle | oleoyl-CoA + diglyceride (1-16:0, 2-16:1) => coenzyme A + triglyceride (1-16:0, 2-16:1, 3-18:1) | lipid particle | 2.3.1.20, 2.3.1.22 | DGA1 | -
r_3267: TAG lipase (1-16:0, 2-16:1, 3-18:1), lipid particle | triglyceride (1-16:0, 2-16:1, 3-18:1) + H2O => H+ + oleate + diglyceride (1-16:0, 2-16:1) | lipid particle | 3.1.1.-, 3.1.1.3 | LDH1 or TGL4 or TGL3 or TGL5 | -
r_3296: DAG lipase (1-16:0, 2-16:1), lipid particle | diglyceride (1-16:0, 2-16:1) + H2O => H+ + palmitoleate + 1-monoglyceride (16:0) | lipid particle | 3.1.1.3 | TGL3 | -
r_3308: MAG lipase (1-16:0), lipid particle | H2O + 1-monoglyceride (16:0) => H+ + palmitate + glycerol | lipid particle | 3.1.1.23 | YJU3 | -
r_2401: diacylglycerol acyltransferase (1-16:0, 2-18:1, 3-16:0), lipid particle | palmitoyl-CoA + diglyceride (1-16:0, 2-18:1) => coenzyme A + triglyceride (1-16:0, 2-18:1, 3-16:0) | lipid particle | 2.3.1.20, 2.3.1.22 | DGA1 | -
r_3280: TAG lipase (1-16:0, 2-18:1, 3-16:0), lipid particle | triglyceride (1-16:0, 2-18:1, 3-16:0) + H2O => H+ + palmitate + diglyceride (1-16:0, 2-18:1) | lipid particle | 3.1.1.-, 3.1.1.3 | LDH1 or TGL4 or TGL3 or TGL5 | -
r_2409: diacylglycerol acyltransferase (1-16:0, 2-18:1, 3-16:1), lipid particle | palmitoleoyl-CoA(4-) + diglyceride (1-16:0, 2-18:1) => coenzyme A + triglyceride (1-16:0, 2-18:1, 3-16:1) | lipid particle | 2.3.1.20, 2.3.1.22 | DGA1 | -
r_3281: TAG lipase (1-16:0, 2-18:1, 3-16:1), lipid particle | triglyceride (1-16:0, 2-18:1, 3-16:1) + H2O => H+ + palmitoleate + diglyceride (1-16:0, 2-18:1) | lipid particle | 3.1.1.-, 3.1.1.3 | LDH1 or TGL4 or TGL3 or TGL5 | -
r_2417: diacylglycerol acyltransferase (1-16:0, 2-18:1, 3-18:0), lipid particle | stearoyl-CoA + diglyceride (1-16:0, 2-18:1) => coenzyme A + triglyceride (1-16:0, 2-18:1, 3-18:0) | lipid particle | 2.3.1.20, 2.3.1.22 | DGA1 | -
r_3282: TAG lipase (1-16:0, 2-18:1, 3-18:0), lipid particle | triglyceride (1-16:0, 2-18:1, 3-18:0) + H2O => H+ + stearate + diglyceride (1-16:0, 2-18:1) | lipid particle | 3.1.1.-, 3.1.1.3 | LDH1 or TGL4 or TGL3 or TGL5 | -
r_2425: diacylglycerol acyltransferase (1-16:0, 2-18:1, 3-18:1), lipid particle | oleoyl-CoA + diglyceride (1-16:0, 2-18:1) => coenzyme A + triglyceride (1-16:0, 2-18:1, 3-18:1) | lipid particle | 2.3.1.20, 2.3.1.22 | DGA1 | -
r_3283: TAG lipase (1-16:0, 2-18:1, 3-18:1), lipid particle | triglyceride (1-16:0, 2-18:1, 3-18:1) + H2O => H+ + oleate + diglyceride (1-16:0, 2-18:1) | lipid particle | 3.1.1.-, 3.1.1.3 | LDH1 or TGL4 or TGL3 or TGL5 | -
r_3300: DAG lipase (1-16:0, 2-18:1), lipid particle | diglyceride (1-16:0, 2-18:1) + H2O => H+ + oleate + 1-monoglyceride (16:0) | lipid particle | 3.1.1.3 | TGL3 | -
r_2402: diacylglycerol acyltransferase (1-16:1, 2-16:1, 3-16:0), lipid particle | palmitoyl-CoA + diglyceride (1-16:1, 2-16:1) => coenzyme A + triglyceride (1-16:1, 2-16:1, 3-16:0) | lipid particle | 2.3.1.20, 2.3.1.22 | DGA1 | -
r_3268: TAG lipase (1-16:1, 2-16:1, 3-16:0), lipid particle | triglyceride (1-16:1, 2-16:1, 3-16:0) + H2O => H+ + palmitate + diglyceride (1-16:1, 2-16:1) | lipid particle | 3.1.1.-, 3.1.1.3 | LDH1 or TGL4 or TGL3 or TGL5 | -
r_2410: diacylglycerol acyltransferase (1-16:1, 2-16:1, 3-16:1), lipid particle | palmitoleoyl-CoA(4-) + diglyceride (1-16:1, 2-16:1) => coenzyme A + triglyceride (1-16:1, 2-16:1, 3-16:1) | lipid particle | 2.3.1.20, 2.3.1.22 | DGA1 | -
r_3269: TAG lipase (1-16:1, 2-16:1, 3-16:1), lipid particle | triglyceride (1-16:1, 2-16:1, 3-16:1) + H2O => H+ + palmitoleate + diglyceride (1-16:1, 2-16:1) | lipid particle | 3.1.1.-, 3.1.1.3 | LDH1 or TGL4 or TGL3 or TGL5 | -
r_2418: diacylglycerol acyltransferase (1-16:1, 2-16:1, 3-18:0), lipid particle | stearoyl-CoA + diglyceride (1-16:1, 2-16:1) => coenzyme A + triglyceride (1-16:1, 2-16:1, 3-18:0) | lipid particle | 2.3.1.20, 2.3.1.22 | DGA1 | -
r_3270: TAG lipase (1-16:1, 2-16:1, 3-18:0), lipid particle | triglyceride (1-16:1, 2-16:1, 3-18:0) + H2O => H+ + stearate + diglyceride (1-16:1, 2-16:1) | lipid particle | 3.1.1.-, 3.1.1.3 | LDH1 or TGL4 or TGL3 or TGL5 | -
r_2426: diacylglycerol acyltransferase (1-16:1, 2-16:1, 3-18:1), lipid particle | oleoyl-CoA + diglyceride (1-16:1, 2-16:1) => coenzyme A + triglyceride (1-16:1, 2-16:1, 3-18:1) | lipid particle | 2.3.1.20, 2.3.1.22 | DGA1 | -
r_3271: TAG lipase (1-16:1, 2-16:1, 3-18:1), lipid particle | triglyceride (1-16:1, 2-16:1, 3-18:1) + H2O => H+ + oleate + diglyceride (1-16:1, 2-16:1) | lipid particle | 3.1.1.-, 3.1.1.3 | LDH1 or TGL4 or TGL3 or TGL5 | -
r_3297: DAG lipase (1-16:1, 2-16:1), lipid particle | diglyceride (1-16:1, 2-16:1) + H2O => H+ + palmitoleate + 1-monoglyceride (16:1) | lipid particle | 3.1.1.3 | ATG15 or TGL3 | -
r_3309: MAG lipase (1-16:1), lipid particle | H2O + 1-monoglyceride (16:1) => H+ + palmitoleate + glycerol | lipid particle | 3.1.1.23 | YJU3 | -
r_2403: diacylglycerol acyltransferase (1-16:1, 2-18:1, 3-16:0), lipid particle | palmitoyl-CoA + diglyceride (1-16:1, 2-18:1) => coenzyme A + triglyceride (1-16:1, 2-18:1, 3-16:0) | lipid particle | 2.3.1.20, 2.3.1.22 | DGA1 | -
r_3284: TAG lipase (1-16:1, 2-18:1, 3-16:0), lipid particle | triglyceride (1-16:1, 2-18:1, 3-16:0) + H2O => H+ + palmitate + diglyceride (1-16:1, 2-18:1) | lipid particle | 3.1.1.-, 3.1.1.3 | LDH1 or TGL4 or TGL3 or TGL5 | -
r_2411: diacylglycerol acyltransferase (1-16:1, 2-18:1, 3-16:1), lipid particle | palmitoleoyl-CoA(4-) + diglyceride (1-16:1, 2-18:1) => coenzyme A + triglyceride (1-16:1, 2-18:1, 3-16:1) | lipid particle | 2.3.1.20, 2.3.1.22 | DGA1 | -
r_3285: TAG lipase (1-16:1, 2-18:1, 3-16:1), lipid particle | triglyceride (1-16:1, 2-18:1, 3-16:1) + H2O => H+ + palmitoleate + diglyceride (1-16:1, 2-18:1) | lipid particle | 3.1.1.-, 3.1.1.3 | LDH1 or TGL4 or TGL3 or TGL5 | -
r_2419: diacylglycerol acyltransferase (1-16:1, 2-18:1, 3-18:0), lipid particle | stearoyl-CoA + diglyceride (1-16:1, 2-18:1) => coenzyme A + triglyceride (1-16:1, 2-18:1, 3-18:0) | lipid particle | 2.3.1.20, 2.3.1.22 | DGA1 | -
r_3286: TAG lipase (1-16:1, 2-18:1, 3-18:0), lipid particle | triglyceride (1-16:1, 2-18:1, 3-18:0) + H2O => H+ + stearate + diglyceride (1-16:1, 2-18:1) | lipid particle | 3.1.1.-, 3.1.1.3 | LDH1 or TGL4 or TGL3 or TGL5 | -
r_2427: diacylglycerol acyltransferase (1-16:1, 2-18:1, 3-18:1), lipid particle | oleoyl-CoA + diglyceride (1-16:1, 2-18:1) => coenzyme A + triglyceride (1-16:1, 2-18:1, 3-18:1) | lipid particle | 2.3.1.20, 2.3.1.22 | DGA1 | -
r_3287: TAG lipase (1-16:1, 2-18:1, 3-18:1), lipid particle | triglyceride (1-16:1, 2-18:1, 3-18:1) + H2O => H+ + oleate + diglyceride (1-16:1, 2-18:1) | lipid particle | 3.1.1.-, 3.1.1.3 | LDH1 or TGL4 or TGL3 or TGL5 | -
r_3301: DAG lipase (1-16:1, 2-18:1), lipid particle | diglyceride (1-16:1, 2-18:1) + H2O => H+ + oleate + 1-monoglyceride (16:1) | lipid particle | 3.1.1.3 | TGL3 | -
r_2404: diacylglycerol acyltransferase (1-18:0, 2-16:1, 3-16:0), lipid particle | palmitoyl-CoA + diglyceride (1-18:0, 2-16:1) => coenzyme A + triglyceride (1-18:0, 2-16:1, 3-16:0) | lipid particle | 2.3.1.20, 2.3.1.22 | DGA1 | -
r_3272: TAG lipase (1-18:0, 2-16:1, 3-16:0), lipid particle | triglyceride (1-18:0, 2-16:1, 3-16:0) + H2O => H+ + palmitate + diglyceride (1-18:0, 2-16:1) | lipid particle | 3.1.1.-, 3.1.1.3 | LDH1 or TGL4 or TGL3 or TGL5 | -
r_2412: diacylglycerol acyltransferase (1-18:0, 2-16:1, 3-16:1), lipid particle | palmitoleoyl-CoA(4-) + diglyceride (1-18:0, 2-16:1) => coenzyme A + triglyceride (1-18:0, 2-16:1, 3-16:1) | lipid particle | 2.3.1.20, 2.3.1.22 | DGA1 | -
r_3273: TAG lipase (1-18:0, 2-16:1, 3-16:1), lipid particle | triglyceride (1-18:0, 2-16:1, 3-16:1) + H2O => H+ + palmitoleate + diglyceride (1-18:0, 2-16:1) | lipid particle | 3.1.1.-, 3.1.1.3 | LDH1 or TGL4 or TGL3 or TGL5 | -
r_2420: diacylglycerol acyltransferase (1-18:0, 2-16:1, 3-18:0), lipid particle | stearoyl-CoA + diglyceride (1-18:0, 2-16:1) => coenzyme A + triglyceride (1-18:0, 2-16:1, 3-18:0) | lipid particle | 2.3.1.20, 2.3.1.22 | DGA1 | -
r_3274: TAG lipase (1-18:0, 2-16:1, 3-18:0), lipid particle | triglyceride (1-18:0, 2-16:1, 3-18:0) + H2O => H+ + stearate + diglyceride (1-18:0, 2-16:1) | lipid particle | 3.1.1.-, 3.1.1.3 | LDH1 or TGL4 or TGL3 or TGL5 | -
r_2428: diacylglycerol acyltransferase (1-18:0, 2-16:1, 3-18:1), lipid particle | oleoyl-CoA + diglyceride (1-18:0, 2-16:1) => coenzyme A + triglyceride (1-18:0, 2-16:1, 3-18:1) | lipid particle | 2.3.1.20, 2.3.1.22 | DGA1 | -
r_3275: TAG lipase (1-18:0, 2-16:1, 3-18:1), lipid particle | triglyceride (1-18:0, 2-16:1, 3-18:1) + H2O => H+ + oleate + diglyceride (1-18:0, 2-16:1) | lipid particle | 3.1.1.-, 3.1.1.3 | LDH1 or TGL4 or TGL3 or TGL5 | -
r_3298: DAG lipase (1-18:0, 2-16:1), lipid particle | diglyceride (1-18:0, 2-16:1) + H2O => H+ + palmitoleate + 1-monoglyceride (18:0) | lipid particle | 3.1.1.3 | TGL3 | -
r_3310: MAG lipase (1-18:0), lipid particle | H2O + 1-monoglyceride (18:0) => H+ + stearate + glycerol | lipid particle | 3.1.1.23 | YJU3 | -
r_2405: diacylglycerol acyltransferase (1-18:0, 2-18:1, 3-16:0), lipid particle | palmitoyl-CoA + diglyceride (1-18:0, 2-18:1) => coenzyme A + triglyceride (1-18:0, 2-18:1, 3-16:0) | lipid particle | 2.3.1.20, 2.3.1.22 | DGA1 | -
r_3288: TAG lipase (1-18:0, 2-18:1, 3-16:0), lipid particle | triglyceride (1-18:0, 2-18:1, 3-16:0) + H2O => H+ + palmitate + diglyceride (1-18:0, 2-18:1) | lipid particle | 3.1.1.-, 3.1.1.3 | LDH1 or TGL4 or TGL3 or TGL5 | -
r_2413: diacylglycerol acyltransferase (1-18:0, 2-18:1, 3-16:1), lipid particle | palmitoleoyl-CoA(4-) + diglyceride (1-18:0, 2-18:1) => coenzyme A + triglyceride (1-18:0, 2-18:1, 3-16:1) | lipid particle | 2.3.1.20, 2.3.1.22 | DGA1 | -
r_3289: TAG lipase (1-18:0, 2-18:1, 3-16:1), lipid particle | triglyceride (1-18:0, 2-18:1, 3-16:1) + H2O => H+ + palmitoleate + diglyceride (1-18:0, 2-18:1) | lipid particle | 3.1.1.-, 3.1.1.3 | LDH1 or TGL4 or TGL3 or TGL5 | -
r_2421: diacylglycerol acyltransferase (1-18:0, 2-18:1, 3-18:0), lipid particle | stearoyl-CoA + diglyceride (1-18:0, 2-18:1) => coenzyme A + triglyceride (1-18:0, 2-18:1, 3-18:0) | lipid particle | 2.3.1.20, 2.3.1.22 | DGA1 | -
r_3290: TAG lipase (1-18:0, 2-18:1, 3-18:0), lipid particle | triglyceride (1-18:0, 2-18:1, 3-18:0) + H2O => H+ + stearate + diglyceride (1-18:0, 2-18:1) | lipid particle | 3.1.1.-, 3.1.1.3 | LDH1 or TGL4 or TGL3 or TGL5 | -
r_2429: diacylglycerol acyltransferase (1-18:0, 2-18:1, 3-18:1), lipid particle | oleoyl-CoA + diglyceride (1-18:0, 2-18:1) => coenzyme A + triglyceride (1-18:0, 2-18:1, 3-18:1) | lipid particle | 2.3.1.20, 2.3.1.22 | DGA1 | -
r_3291: TAG lipase (1-18:0, 2-18:1, 3-18:1), lipid particle | triglyceride (1-18:0, 2-18:1, 3-18:1) + H2O => H+ + oleate + diglyceride (1-18:0, 2-18:1) | lipid particle | 3.1.1.-, 3.1.1.3 | LDH1 or TGL4 or TGL3 or TGL5 | -
r_3302: DAG lipase (1-18:0, 2-18:1), lipid particle | diglyceride (1-18:0, 2-18:1) + H2O => H+ + oleate + 1-monoglyceride (18:0) | lipid particle | 3.1.1.3 | TGL3 | -
r_2406: diacylglycerol acyltransferase (1-18:1, 2-16:1, 3-16:0), lipid particle | palmitoyl-CoA + diglyceride (1-18:1, 2-16:1) => coenzyme A + triglyceride (1-18:1, 2-16:1, 3-16:0) | lipid particle | 2.3.1.20, 2.3.1.22 | DGA1 | -
r_3276: TAG lipase (1-18:1, 2-16:1, 3-16:0), lipid particle | triglyceride (1-18:1, 2-16:1, 3-16:0) + H2O => H+ + palmitate + diglyceride (1-18:1, 2-16:1) | lipid particle | 3.1.1.-, 3.1.1.3 | LDH1 or TGL4 or TGL3 or TGL5 | -
r_2414: diacylglycerol acyltransferase (1-18:1, 2-16:1, 3-16:1), lipid particle | palmitoleoyl-CoA(4-) + diglyceride (1-18:1, 2-16:1) => coenzyme A + triglyceride (1-18:1, 2-16:1, 3-16:1) | lipid particle | 2.3.1.20, 2.3.1.22 | DGA1 | -
r_3277: TAG lipase (1-18:1, 2-16:1, 3-16:1), lipid particle | triglyceride (1-18:1, 2-16:1, 3-16:1) + H2O => H+ + palmitoleate + diglyceride (1-18:1, 2-16:1) | lipid particle | 3.1.1.-, 3.1.1.3 | LDH1 or TGL4 or TGL3 or TGL5 | -
r_2422: diacylglycerol acyltransferase (1-18:1, 2-16:1, 3-18:0), lipid particle | stearoyl-CoA + diglyceride (1-18:1, 2-16:1) => coenzyme A + triglyceride (1-18:1, 2-16:1, 3-18:0) | lipid particle | 2.3.1.20, 2.3.1.22 | DGA1 | -
r_3278: TAG lipase (1-18:1, 2-16:1, 3-18:0), lipid particle | triglyceride (1-18:1, 2-16:1, 3-18:0) + H2O => H+ + stearate + diglyceride (1-18:1, 2-16:1) | lipid particle | 3.1.1.-, 3.1.1.3 | LDH1 or TGL4 or TGL3 or TGL5 | -
r_2430: diacylglycerol acyltransferase (1-18:1, 2-16:1, 3-18:1), lipid particle | oleoyl-CoA + diglyceride (1-18:1, 2-16:1) => coenzyme A + triglyceride (1-18:1, 2-16:1, 3-18:1) | lipid particle | 2.3.1.20, 2.3.1.22 | DGA1 | -
r_3279: TAG lipase (1-18:1, 2-16:1, 3-18:1), lipid particle | triglyceride (1-18:1, 2-16:1, 3-18:1) + H2O => H+ + oleate + diglyceride (1-18:1, 2-16:1) | lipid particle | 3.1.1.-, 3.1.1.3 | LDH1 or TGL4 or TGL3 or TGL5 | -
r_3299: DAG lipase (1-18:1, 2-16:1), lipid particle | diglyceride (1-18:1, 2-16:1) + H2O => H+ + palmitoleate + 1-monoglyceride (18:1) | lipid particle | 3.1.1.3 | TGL3 | -
r_3311: MAG lipase (1-18:1), lipid particle | H2O + 1-monoglyceride (18:1) => H+ + oleate + glycerol | lipid particle | 3.1.1.23 | YJU3 | -
r_2407: diacylglycerol acyltransferase (1-18:1, 2-18:1, 3-16:0), lipid particle | palmitoyl-CoA + diglyceride (1-18:1, 2-18:1) => coenzyme A + triglyceride (1-18:1, 2-18:1, 3-16:0) | lipid particle | 2.3.1.20, 2.3.1.22 | DGA1 | -
r_3292: TAG lipase (1-18:1, 2-18:1, 3-16:0), lipid particle | triglyceride (1-18:1, 2-18:1, 3-16:0) + H2O => H+ + palmitate + diglyceride (1-18:1, 2-18:1) | lipid particle | 3.1.1.-, 3.1.1.3 | LDH1 or TGL4 or TGL3 or TGL5 | -
r_2415: diacylglycerol acyltransferase (1-18:1, 2-18:1, 3-16:1), lipid particle | palmitoleoyl-CoA(4-) + diglyceride (1-18:1, 2-18:1) => coenzyme A + triglyceride (1-18:1, 2-18:1, 3-16:1) | lipid particle | 2.3.1.20, 2.3.1.22 | DGA1 | -
r_3293: TAG lipase (1-18:1, 2-18:1, 3-16:1), lipid particle | triglyceride (1-18:1, 2-18:1, 3-16:1) + H2O => H+ + palmitoleate + diglyceride (1-18:1, 2-18:1) | lipid particle | 3.1.1.-, 3.1.1.3 | LDH1 or TGL4 or TGL3 or TGL5 | -
r_2423: diacylglycerol acyltransferase (1-18:1, 2-18:1, 3-18:0), lipid particle | stearoyl-CoA + diglyceride (1-18:1, 2-18:1) => coenzyme A + triglyceride (1-18:1, 2-18:1, 3-18:0) | lipid particle | 2.3.1.20, 2.3.1.22 | DGA1 | -
r_3294: TAG lipase (1-18:1, 2-18:1, 3-18:0), lipid particle | triglyceride (1-18:1, 2-18:1, 3-18:0) + H2O => H+ + stearate + diglyceride (1-18:1, 2-18:1) | lipid particle | 3.1.1.-, 3.1.1.3 | LDH1 or TGL4 or TGL3 or TGL5 | -
r_2431: diacylglycerol acyltransferase (1-18:1, 2-18:1, 3-18:1), lipid particle | oleoyl-CoA + diglyceride (1-18:1, 2-18:1) => coenzyme A + triglyceride (1-18:1, 2-18:1, 3-18:1) | lipid particle | 2.3.1.20, 2.3.1.22 | DGA1 | -
r_3295: TAG lipase (1-18:1, 2-18:1, 3-18:1), lipid particle | triglyceride (1-18:1, 2-18:1, 3-18:1) + H2O => H+ + oleate + diglyceride (1-18:1, 2-18:1) | lipid particle | 3.1.1.-, 3.1.1.3 | LDH1 or TGL4 or TGL3 or TGL5 | -
r_3303: DAG lipase (1-18:1, 2-18:1), lipid particle | diglyceride (1-18:1, 2-18:1) + H2O => H+ + oleate + 1-monoglyceride (18:1) | lipid particle | 3.1.1.3 | TGL3 | -